3-deoxy-D-manno-octulosonate biosynthesis in Solilutibacter oculi

Class: Carbohydrate biosynthesis. Proteins placed by automatic annotation (unreviewed entries).

Sub-pathway: 3-deoxy-D-manno-octulosonate from D-ribulose 5-phosphate
Step 2 of 3: 3-deoxy-8-phosphooctulonate synthase (EC 2.5.1.55). Genes: kdsA (DCD74_05965, A0A344J5I9)
  D-arabinose 5-phosphate + phosphoenolpyruvate + H2O = 3-deoxy-alpha-D-manno-2-octulosonate-8-phosphate + phosphate [RHEA:14053]
